Phytohormone action > gibberellin > biosynthesis > ent-kaurene oxidase
Triticum turgidum, MapMan bin assignment (PLAZA 5.0)

Identifier: 11.6.1.3
Parent bin: Phytohormone action > gibberellin > biosynthesis

Genes assigned to this bin (2):
- TRITD4Av1G256440
- TRITD7Av1G006210
